Organism: Phyllostachys edulis
Source: MapMan bin assignment (PLAZA 5.0)

Genes assigned to this bin (5):
PH02Gene10520, PH02Gene05062, PH02Gene16966, PH02Gene19809, PH02Gene29877

MapMan bin: Protein modification > targeting peptide maturation > mitochondrion > MPP mitochondrial signal peptidase heterodimer > subunit beta
Identifier: 18.11.2.2.2
Parent bin: Protein modification > targeting peptide maturation > mitochondrion > MPP mitochondrial signal peptidase heterodimer
